Organism: Aspergillus pseudonomiae. Proteins placed by automatic annotation (unreviewed entries).

Sub-pathway: CDP-diacylglycerol from sn-glycerol 3-phosphate
Step 3 of 3: phosphatidate cytidylyltransferase (EC 2.7.7.41). Genes: BDV37DRAFT_95168 (A0A5N6HNW0)
  a 1,2-diacyl-sn-glycero-3-phosphate + CTP + H(+) = a CDP-1,2-diacyl-sn-glycerol + diphosphate [RHEA:16229]

Not placed at a step:
Other members. Genes: BDV37DRAFT_253655 (A0A5N7D6B3)

Pathway: CDP-diacylglycerol biosynthesis (phospholipid metabolism) in Aspergillus pseudonomiae.
